Organism: Caenibius tardaugens NBRC 16725. Proteins placed by automatic annotation (unreviewed entries).

Sub-pathway: L-glutamate 5-semialdehyde from L-glutamate
Step 1 of 2: glutamate 5-kinase (EC 2.7.2.11). Genes: proB (NT2_05_04140, U3A409)
  L-glutamate + ATP = L-glutamyl 5-phosphate + ADP [RHEA:14877]
Step 2 of 2: glutamate-5-semialdehyde dehydrogenase (EC 1.2.1.41). Genes: proA (NT2_04_03810, U3A2I5)
  L-glutamate 5-semialdehyde + phosphate + NADP(+) = L-glutamyl 5-phosphate + NADPH + H(+) [RHEA:19541]

Sub-pathway: L-proline from L-glutamate 5-semialdehyde
Step 1 of 1: pyrroline-5-carboxylate reductase (EC 1.5.1.2). Genes: proC (NT2_05_04100, U2ZVT9)
  L-proline + NADP(+) = (S)-1-pyrroline-5-carboxylate + NADPH + 2 H(+) [RHEA:14109]
  L-proline + NAD(+) = (S)-1-pyrroline-5-carboxylate + NADH + 2 H(+) [RHEA:14105]

Pathway: L-proline biosynthesis (amino-acid biosynthesis) in Caenibius tardaugens NBRC 16725.
